Fatty acid biosynthesis - Loktanella salsilacus
KEGG pathway lsal00061
Organism: Loktanella salsilacus (Prokaryotes > Bacteria > Alphaproteobacteria > Loktanella)
Genes are placed on KEGG's reference pathway by orthology. The organism may not use every step.
Class: Metabolism > Lipid metabolism

Fatty acid biosynthesis, elongation (module M00083, complete in this genome)
(1) Acetyl-[acyl-carrier protein] + Malonyl-[acyl-carrier protein] => Acetoacetyl-[acp]. Acetyl-[acyl-carrier protein] + Malonyl-[acyl-carrier protein] <=> Acetoacetyl-[acp] + CO2 + Acyl-carrier protein (R04355, EC 2.3.1.179, 2.3.1.41). Catalysed by 3-oxoacyl-[acyl-carrier-protein] synthase I: KBK07_03215; 3-oxoacyl-[acyl-carrier-protein] synthase II: fabF (KBK07_08510).
(2) Acetoacetyl-[acp] <=> (3R)-3-Hydroxybutanoyl-[acyl-carrier protein]. (3R)-3-Hydroxybutanoyl-[acyl-carrier protein] + NADP+ <=> Acetoacetyl-[acp] + NADPH + H+ (R04533, EC 1.1.1.100). Catalysed by 3-oxoacyl-[acyl-carrier protein] reductase: KBK07_04140, KBK07_04145, fabG (KBK07_08520), KBK07_08840, KBK07_00440.
(3) (3R)-3-Hydroxybutanoyl-[acyl-carrier protein] <=> But-2-enoyl-[acyl-carrier protein]. (3R)-3-Hydroxybutanoyl-[acyl-carrier protein] <=> But-2-enoyl-[acyl-carrier protein] + H2O (R04428, EC 4.2.1.59). Catalysed by 3-hydroxyacyl-[acyl-carrier protein] dehydratase / trans-2-decenoyl-[acyl-carrier protein] isomerase: fabA (KBK07_03220); 3-hydroxyacyl-[acyl-carrier-protein] dehydratase: fabZ (KBK07_06750).
(4) But-2-enoyl-[acyl-carrier protein] <=> Butyryl-[acp]. Butyryl-[acp] + NAD+ <=> But-2-enoyl-[acyl-carrier protein] + NADH + H+ (R04429, EC 1.3.1.9). Catalysed by enoyl-[acyl-carrier protein] reductase I: KBK07_03210, fabI (KBK07_05970), fabI (KBK07_06120). Alternatively: Butyryl-[acp] + NADP+ <=> But-2-enoyl-[acyl-carrier protein] + NADPH + H+ (R04430, EC 1.3.1.10). Catalysed by enoyl-[acyl-carrier protein] reductase I: KBK07_03210, fabI.
(5) Butyryl-[acp] + Malonyl-[acyl-carrier protein] => 3-Oxohexanoyl-[acp]. Butyryl-[acp] + Malonyl-[acyl-carrier protein] <=> 3-Oxohexanoyl-[acp] + CO2 + Acyl-carrier protein (R04952, EC 2.3.1.179, 2.3.1.41). Catalysed by 3-oxoacyl-[acyl-carrier-protein] synthase I: KBK07_03215; 3-oxoacyl-[acyl-carrier-protein] synthase II: fabF.
(6) 3-Oxohexanoyl-[acp] <=> (3R)-3-Hydroxyhexanoyl-[acyl-carrier protein]. (3R)-3-Hydroxyhexanoyl-[acyl-carrier protein] + NADP+ <=> 3-Oxohexanoyl-[acp] + NADPH + H+ (R04953, EC 1.1.1.100). Catalysed by 3-oxoacyl-[acyl-carrier protein] reductase: KBK07_04140, KBK07_04145, fabG, KBK07_08840, KBK07_00440.
(7) (3R)-3-Hydroxyhexanoyl-[acyl-carrier protein] <=> trans-Hex-2-enoyl-[acp]. (3R)-3-Hydroxyhexanoyl-[acyl-carrier protein] <=> trans-Hex-2-enoyl-[acp] + H2O (R04954, EC 4.2.1.59). Catalysed by 3-hydroxyacyl-[acyl-carrier protein] dehydratase / trans-2-decenoyl-[acyl-carrier protein] isomerase: fabA; 3-hydroxyacyl-[acyl-carrier-protein] dehydratase: fabZ.
(8) trans-Hex-2-enoyl-[acp] <=> Hexanoyl-[acp]. Hexanoyl-[acp] + NAD+ <=> trans-Hex-2-enoyl-[acp] + NADH + H+ (R04955, EC 1.3.1.9). Catalysed by enoyl-[acyl-carrier protein] reductase I: KBK07_03210, fabI. Alternatively: Hexanoyl-[acp] + NADP+ <=> trans-Hex-2-enoyl-[acp] + NADPH + H+ (R04956, EC 1.3.1.10). Catalysed by enoyl-[acyl-carrier protein] reductase I: KBK07_03210, fabI.
(9) Hexanoyl-[acp] + Malonyl-[acyl-carrier protein] => 3-Oxooctanoyl-[acp]. Hexanoyl-[acp] + Malonyl-[acyl-carrier protein] <=> 3-Oxooctanoyl-[acp] + CO2 + Acyl-carrier protein (R04957, EC 2.3.1.179, 2.3.1.41). Catalysed by 3-oxoacyl-[acyl-carrier-protein] synthase I: KBK07_03215; 3-oxoacyl-[acyl-carrier-protein] synthase II: fabF.
(10) 3-Oxooctanoyl-[acp] <=> (3R)-3-Hydroxyoctanoyl-[acyl-carrier protein]. (3R)-3-Hydroxyoctanoyl-[acyl-carrier protein] + NADP+ <=> 3-Oxooctanoyl-[acp] + NADPH + H+ (R04536, EC 1.1.1.100). Catalysed by 3-oxoacyl-[acyl-carrier protein] reductase: KBK07_04140, KBK07_04145, fabG, KBK07_08840, KBK07_00440.
(11) (3R)-3-Hydroxyoctanoyl-[acyl-carrier protein] <=> trans-Oct-2-enoyl-[acp]. (3R)-3-Hydroxyoctanoyl-[acyl-carrier protein] <=> trans-Oct-2-enoyl-[acp] + H2O (R04537, EC 4.2.1.59). Catalysed by 3-hydroxyacyl-[acyl-carrier protein] dehydratase / trans-2-decenoyl-[acyl-carrier protein] isomerase: fabA; 3-hydroxyacyl-[acyl-carrier-protein] dehydratase: fabZ.
(12) trans-Oct-2-enoyl-[acp] <=> Octanoyl-[acp]. Octanoyl-[acp] + NAD+ <=> trans-Oct-2-enoyl-[acp] + NADH + H+ (R04958, EC 1.3.1.9). Catalysed by enoyl-[acyl-carrier protein] reductase I: KBK07_03210, fabI. Alternatively: Octanoyl-[acp] + NADP+ <=> trans-Oct-2-enoyl-[acp] + NADPH + H+ (R04959, EC 1.3.1.10). Catalysed by enoyl-[acyl-carrier protein] reductase I: KBK07_03210, fabI.
(13) Octanoyl-[acp] + Malonyl-[acyl-carrier protein] => 3-Oxodecanoyl-[acp]. Octanoyl-[acp] + Malonyl-[acyl-carrier protein] <=> 3-Oxodecanoyl-[acp] + CO2 + Acyl-carrier protein (R04960, EC 2.3.1.179, 2.3.1.41). Catalysed by 3-oxoacyl-[acyl-carrier-protein] synthase I: KBK07_03215; 3-oxoacyl-[acyl-carrier-protein] synthase II: fabF.
(14) 3-Oxodecanoyl-[acp] <=> (3R)-3-Hydroxydecanoyl-[acyl-carrier protein]. (3R)-3-Hydroxydecanoyl-[acyl-carrier protein] + NADP+ <=> 3-Oxodecanoyl-[acp] + NADPH (R04534, EC 1.1.1.100). Catalysed by 3-oxoacyl-[acyl-carrier protein] reductase: KBK07_04140, KBK07_04145, fabG, KBK07_08840, KBK07_00440.
(15) (3R)-3-Hydroxydecanoyl-[acyl-carrier protein] <=> trans-Dec-2-enoyl-[acp]. (3R)-3-Hydroxydecanoyl-[acyl-carrier protein] <=> trans-Dec-2-enoyl-[acp] + H2O (R04535, EC 4.2.1.59). Catalysed by 3-hydroxyacyl-[acyl-carrier protein] dehydratase / trans-2-decenoyl-[acyl-carrier protein] isomerase: fabA; 3-hydroxyacyl-[acyl-carrier-protein] dehydratase: fabZ.
(16) trans-Dec-2-enoyl-[acp] <=> Decanoyl-[acp]. Decanoyl-[acp] + NAD+ <=> trans-Dec-2-enoyl-[acp] + NADH + H+ (R04961, EC 1.3.1.9). Catalysed by enoyl-[acyl-carrier protein] reductase I: KBK07_03210, fabI. Alternatively: Decanoyl-[acp] + NADP+ <=> trans-Dec-2-enoyl-[acp] + NADPH + H+ (R04962, EC 1.3.1.10). Catalysed by enoyl-[acyl-carrier protein] reductase I: KBK07_03210, fabI.
(17) Decanoyl-[acp] + Malonyl-[acyl-carrier protein] => 3-Oxododecanoyl-[acp]. Decanoyl-[acp] + Malonyl-[acyl-carrier protein] <=> 3-Oxododecanoyl-[acp] + CO2 + Acyl-carrier protein (R04963, EC 2.3.1.179, 2.3.1.41). Catalysed by 3-oxoacyl-[acyl-carrier-protein] synthase I: KBK07_03215; 3-oxoacyl-[acyl-carrier-protein] synthase II: fabF.
(18) 3-Oxododecanoyl-[acp] <=> (3R)-3-Hydroxydodecanoyl-[acyl-carrier protein]. (3R)-3-Hydroxydodecanoyl-[acyl-carrier protein] + NADP+ <=> 3-Oxododecanoyl-[acp] + NADPH + H+ (R04964, EC 1.1.1.100). Catalysed by 3-oxoacyl-[acyl-carrier protein] reductase: KBK07_04140, KBK07_04145, fabG, KBK07_08840, KBK07_00440.
(19) (3R)-3-Hydroxydodecanoyl-[acyl-carrier protein] <=> trans-Dodec-2-enoyl-[acp]. (3R)-3-Hydroxydodecanoyl-[acyl-carrier protein] <=> trans-Dodec-2-enoyl-[acp] + H2O (R04965, EC 4.2.1.59). Catalysed by 3-hydroxyacyl-[acyl-carrier protein] dehydratase / trans-2-decenoyl-[acyl-carrier protein] isomerase: fabA; 3-hydroxyacyl-[acyl-carrier-protein] dehydratase: fabZ.
(20) trans-Dodec-2-enoyl-[acp] <=> Dodecanoyl-[acyl-carrier protein]. Dodecanoyl-[acyl-carrier protein] + NAD+ <=> trans-Dodec-2-enoyl-[acp] + NADH + H+ (R04724, EC 1.3.1.9). Catalysed by enoyl-[acyl-carrier protein] reductase I: KBK07_03210, fabI. Alternatively: Dodecanoyl-[acyl-carrier protein] + NADP+ <=> trans-Dodec-2-enoyl-[acp] + NADPH + H+ (R04725, EC 1.3.1.10). Catalysed by enoyl-[acyl-carrier protein] reductase I: KBK07_03210, fabI.
(21) Dodecanoyl-[acyl-carrier protein] + Malonyl-[acyl-carrier protein] => 3-Oxotetradecanoyl-[acp]. Dodecanoyl-[acyl-carrier protein] + Malonyl-[acyl-carrier protein] <=> 3-Oxotetradecanoyl-[acp] + CO2 + Acyl-carrier protein (R04726, EC 2.3.1.179, 2.3.1.41). Catalysed by 3-oxoacyl-[acyl-carrier-protein] synthase I: KBK07_03215; 3-oxoacyl-[acyl-carrier-protein] synthase II: fabF.
(22) 3-Oxotetradecanoyl-[acp] <=> (3R)-3-Hydroxytetradecanoyl-[acyl-carrier protein]. (3R)-3-Hydroxytetradecanoyl-[acyl-carrier protein] + NADP+ <=> 3-Oxotetradecanoyl-[acp] + NADPH + H+ (R04566, EC 1.1.1.100). Catalysed by 3-oxoacyl-[acyl-carrier protein] reductase: KBK07_04140, KBK07_04145, fabG, KBK07_08840, KBK07_00440.
(23) (3R)-3-Hydroxytetradecanoyl-[acyl-carrier protein] <=> trans-Tetradec-2-enoyl-[acp]. (3R)-3-Hydroxytetradecanoyl-[acyl-carrier protein] <=> trans-Tetradec-2-enoyl-[acp] + H2O (R04568, EC 4.2.1.59). Catalysed by 3-hydroxyacyl-[acyl-carrier protein] dehydratase / trans-2-decenoyl-[acyl-carrier protein] isomerase: fabA; 3-hydroxyacyl-[acyl-carrier-protein] dehydratase: fabZ.
(24) trans-Tetradec-2-enoyl-[acp] <=> Tetradecanoyl-[acp]. Tetradecanoyl-[acp] + NAD+ <=> trans-Tetradec-2-enoyl-[acp] + NADH + H+ (R04966, EC 1.3.1.9). Catalysed by enoyl-[acyl-carrier protein] reductase I: KBK07_03210, fabI. Alternatively: Tetradecanoyl-[acp] + NADP+ <=> trans-Tetradec-2-enoyl-[acp] + NADPH + H+ (R04967, EC 1.3.1.10). Catalysed by enoyl-[acyl-carrier protein] reductase I: KBK07_03210, fabI.
(25) Tetradecanoyl-[acp] + Malonyl-[acyl-carrier protein] => 3-Oxohexadecanoyl-[acp]. Tetradecanoyl-[acp] + Malonyl-[acyl-carrier protein] <=> 3-Oxohexadecanoyl-[acp] + CO2 + Acyl-carrier protein (R04968, EC 2.3.1.179, 2.3.1.41). Catalysed by 3-oxoacyl-[acyl-carrier-protein] synthase I: KBK07_03215; 3-oxoacyl-[acyl-carrier-protein] synthase II: fabF.
(26) 3-Oxohexadecanoyl-[acp] <=> (3R)-3-Hydroxypalmitoyl-[acyl-carrier protein]. (3R)-3-Hydroxypalmitoyl-[acyl-carrier protein] + NADP+ <=> 3-Oxohexadecanoyl-[acp] + NADPH + H+ (R04543, EC 1.1.1.100). Catalysed by 3-oxoacyl-[acyl-carrier protein] reductase: KBK07_04140, KBK07_04145, fabG, KBK07_08840, KBK07_00440.
(27) (3R)-3-Hydroxypalmitoyl-[acyl-carrier protein] <=> trans-Hexadec-2-enoyl-[acp]. (3R)-3-Hydroxypalmitoyl-[acyl-carrier protein] <=> trans-Hexadec-2-enoyl-[acp] + H2O (R04544, EC 4.2.1.59). Catalysed by 3-hydroxyacyl-[acyl-carrier protein] dehydratase / trans-2-decenoyl-[acyl-carrier protein] isomerase: fabA; 3-hydroxyacyl-[acyl-carrier-protein] dehydratase: fabZ.
(28) trans-Hexadec-2-enoyl-[acp] <=> Hexadecanoyl-[acp]. Hexadecanoyl-[acp] + NAD+ <=> trans-Hexadec-2-enoyl-[acp] + NADH + H+ (R04969, EC 1.3.1.9). Catalysed by enoyl-[acyl-carrier protein] reductase I: KBK07_03210, fabI. Alternatively: Hexadecanoyl-[acp] + NADP+ <=> trans-Hexadec-2-enoyl-[acp] + NADPH + H+ (R04970, EC 1.3.1.10). Catalysed by enoyl-[acyl-carrier protein] reductase I: KBK07_03210, fabI.

Fatty acid biosynthesis, initiation (module M00082, complete in this genome)
(1) Acetyl-CoA <=> Malonyl-CoA. ATP + Acetyl-CoA + HCO3- <=> ADP + Orthophosphate + Malonyl-CoA (R00742, EC 6.4.1.2). Catalysed by acetyl-CoA carboxylase, biotin carboxylase subunit: KBK07_04105, accC (KBK07_05085); acetyl-CoA carboxylase carboxyl transferase subunit alpha: KBK07_02445; acetyl-CoA carboxylase carboxyl transferase subunit beta: KBK07_12080; acetyl-CoA carboxylase biotin carboxyl carrier protein: KBK07_04100, accB (KBK07_05090).
(2) Malonyl-CoA => Malonyl-[acyl-carrier protein]. Malonyl-CoA + Acyl-carrier protein <=> CoA + Malonyl-[acyl-carrier protein] (R01626, EC 2.3.1.39). Catalysed by [acyl-carrier-protein] S-malonyltransferase: fabD (KBK07_08525).
(3) From the substrate of step 1: Acetyl-CoA => Acetyl-[acyl-carrier protein]. Reaction R01624. No gene is listed for this step.
(4) Acetyl-[acyl-carrier protein] + Malonyl-[acyl-carrier protein] => Acetoacetyl-[acp]. Reaction R04355 (KBK07_03215, fabF), as in step 1 of module M00083.
* Alternative to steps 3-4: Acetyl-CoA + Malonyl-[acyl-carrier protein] => Acetoacetyl-[acp]. Acetyl-CoA + Malonyl-[acyl-carrier protein] <=> Acetoacetyl-[acp] + CoA + CO2 (R10707, EC 2.3.1.180). Catalysed by 3-oxoacyl-[acyl-carrier-protein] synthase III: KBK07_08160.

Further reactions
* Hexadecanoic acid => Palmitoyl-CoA. ATP + Hexadecanoic acid + CoA <=> AMP + Palmitoyl-CoA + Diphosphate (R01280, EC 6.2.1.3). Catalysed by long-chain-fatty-acid---CoA ligase: KBK07_00230, KBK07_13410.
* Acyl-[acyl-carrier protein] + Malonyl-[acyl-carrier protein] => 3-Oxoacyl-[acyl-carrier protein]. Acyl-[acyl-carrier protein] + Malonyl-[acyl-carrier protein] <=> 3-Oxoacyl-[acyl-carrier protein] + CO2 + Acyl-carrier protein (R02768, EC 2.3.1.179, 2.3.1.41). Catalysed by 3-oxoacyl-[acyl-carrier-protein] synthase I: KBK07_03215; 3-oxoacyl-[acyl-carrier-protein] synthase II: fabF.
* 3-Oxoacyl-[acyl-carrier protein] <=> (3R)-3-Hydroxyacyl-[acyl-carrier protein]. (3R)-3-Hydroxyacyl-[acyl-carrier protein] + NADP+ <=> 3-Oxoacyl-[acyl-carrier protein] + NADPH + H+ (R02767, EC 1.1.1.100). Catalysed by 3-oxoacyl-[acyl-carrier protein] reductase: KBK07_04140, KBK07_04145, fabG, KBK07_08840, KBK07_00440.
* (3R)-3-Hydroxyacyl-[acyl-carrier protein] <=> trans-2,3-Dehydroacyl-[acyl-carrier protein]. (3R)-3-Hydroxyacyl-[acyl-carrier protein] <=> trans-2,3-Dehydroacyl-[acyl-carrier protein] + H2O (R10208, EC 4.2.1.59). Catalysed by 3-hydroxyacyl-[acyl-carrier protein] dehydratase / trans-2-decenoyl-[acyl-carrier protein] isomerase: fabA; 3-hydroxyacyl-[acyl-carrier-protein] dehydratase: fabZ.
* trans-2,3-Dehydroacyl-[acyl-carrier protein] <=> Acyl-[acyl-carrier protein]. Acyl-[acyl-carrier protein] + NAD+ <=> trans-2,3-Dehydroacyl-[acyl-carrier protein] + NADH + H+ (R01403, EC 1.3.1.9). Catalysed by enoyl-[acyl-carrier protein] reductase I: KBK07_03210, fabI.
* trans-2,3-Dehydroacyl-[acyl-carrier protein] <=> Acyl-[acyl-carrier protein]. Acyl-[acyl-carrier protein] + NADP+ <=> trans-2,3-Dehydroacyl-[acyl-carrier protein] + NADPH + H+ (R01404, EC 1.3.1.10). Catalysed by enoyl-[acyl-carrier protein] reductase I: KBK07_03210, fabI.
* Hexadecanoyl-[acp] + Malonyl-[acyl-carrier protein] => 3-Oxostearoyl-[acp]. Hexadecanoyl-[acp] + Malonyl-[acyl-carrier protein] <=> 3-Oxostearoyl-[acp] + Acyl-carrier protein + CO2 (R07762, EC 2.3.1.179, 2.3.1.41). Catalysed by 3-oxoacyl-[acyl-carrier-protein] synthase I: KBK07_03215; 3-oxoacyl-[acyl-carrier-protein] synthase II: fabF.
* 3-Oxostearoyl-[acp] <=> (3R)-3-Hydroxyoctadecanoyl-[acyl-carrier protein]. 3-Oxostearoyl-[acp] + NADPH + H+ <=> (3R)-3-Hydroxyoctadecanoyl-[acyl-carrier protein] + NADP+ (R07763, EC 1.1.1.100). Catalysed by 3-oxoacyl-[acyl-carrier protein] reductase: KBK07_04140, KBK07_04145, fabG, KBK07_08840, KBK07_00440.
* (3R)-3-Hydroxyoctadecanoyl-[acyl-carrier protein] <=> (2E)-Octadecenoyl-[acp]. (3R)-3-Hydroxyoctadecanoyl-[acyl-carrier protein] <=> (2E)-Octadecenoyl-[acp] + H2O (R07764, EC 2.3.1.-, 4.2.1.-). Catalysed by 3-hydroxyacyl-[acyl-carrier-protein] dehydratase: fabZ.
* (2E)-Octadecenoyl-[acp] <=> Octadecanoyl-[acyl-carrier protein]. (2E)-Octadecenoyl-[acp] + NADH + H+ <=> Octadecanoyl-[acyl-carrier protein] + NAD+ (R07765, EC 1.3.1.9). Catalysed by enoyl-[acyl-carrier protein] reductase I: KBK07_03210, fabI.
* trans-Dec-2-enoyl-[acp] <=> cis-Dec-3-enoyl-[acp] (R07639, EC 5.3.3.14). Catalysed by 3-hydroxyacyl-[acyl-carrier protein] dehydratase / trans-2-decenoyl-[acyl-carrier protein] isomerase: fabA.
* Long-chain fatty acid => Long-chain acyl-CoA. ATP + Long-chain fatty acid + CoA <=> AMP + Diphosphate + Long-chain acyl-CoA (R00390, EC 6.2.1.3). Catalysed by long-chain-fatty-acid---CoA ligase: KBK07_00230, KBK07_13410.

Other genes on the map
* KBK07_06620: acyl carrier protein [K02078]
* KBK07_08515: acyl carrier protein [K02078]

Modules complete in this genome
* beta-Oxidation, acyl-CoA synthesis (M00086)
* Fatty acid biosynthesis, initiation (M00082)
* Fatty acid biosynthesis, elongation (M00083)
